# DNA damage response > base excision repair (BER) > apurinic/apyrimidinic (AP) endonuclease activities > AP-endonuclease (APE2)

Organism: Acer truncatum
Source: MapMan bin assignment (PLAZA 5.0)

Genes assigned to this bin (1):
- Atru.chr3.804

Identifier: 14.5.10.2
Parent bin: DNA damage response > base excision repair (BER) > apurinic/apyrimidinic (AP) endonuclease activities
